Organism: Persicimonas caeni YN101, genome GCF_007993775.1 (Myxococcota); 7 of 12 orthologous groups of one pathway present.

- ribA, GTP cyclohydrolase II (COG0807; EC 3.5.4.25): FRD00_RS08330 (WP_141197227.1, 219 aa), FRD00_RS24405 (WP_141200222.1, 385 aa)
- RibD1, Diaminohydroxyphosphoribosylaminopyrimidine deaminase (COG0117; EC 3.5.4.26): FRD00_RS24395 (WP_222615307.1, 394 aa)
- RibD2, 5-amino-6-(5-phosphoribosylamino)uracil reductase (COG1985; EC 1.1.1.193): FRD00_RS24395 (WP_222615307.1, 394 aa)
- RibB, 3,4-dihydroxy-2-butanone 4-phosphate synthase (COG0108; EC 4.1.99.12): FRD00_RS24405 (WP_141200222.1, 385 aa)
- RibE, 6,7-dimethyl-8-ribityllumazine synthase (COG0054; EC 2.5.1.78): FRD00_RS24410 (WP_141200223.1, 158 aa)
- RibC, Riboflavin synthase (COG0307; EC 2.5.1.9): FRD00_RS24400 (WP_141200221.1, 210 aa)
- RibF1, FAD synthase (COG0196; EC 2.7.7.2): FRD00_RS18905 (WP_141199199.1, 316 aa)
Not found in this genome: gch3 (COG2429), ArfB (COG1402), RibCA (COG1731), RifK (COG1339), RibL (COG0615)

Pathway or system: Riboflavin/FAD biosynthesis.
